Gut microbiome atlas model msp_0302: Citrate cycle (TCA cycle)
Organism: unclassified Clostridiales 2 (metagenomic species pangenome msp_0302)
6 reactions.
The model file names no subsystems; reactions are grouped by the subsystem or pathway that their identifiers have in BiGG, VMH, KEGG or MetaCyc, so a group may be only a fragment of its pathway.

1. Pyruvate:carbon-dioxide ligase (ADP-forming) (rxn00250), EC 6.4.1.1
   ATP + Pyruvate + H2CO3 <-> ADP + Phosphate + Oxaloacetate + H+  (cytosol)

2. Succinate:CoA ligase (ADP-forming) (rxn00285), EC 6.2.1.4, 6.2.1.5
   ATP + CoA + Succinate <-> ADP + Phosphate + Succinyl-CoA  (cytosol)

3. Isocitrate:NAD+ oxidoreductase (decarboxylating) (rxn00505), EC 1.1.1.41, 1.1.1.286
   NAD + Isocitrate -> NADH + CO2 + 2-Oxoglutarate  (cytosol)

4. 2-oxoglutarate:ferredoxin oxidoreductase (decarboxylating) (rxn14048), EC 1.2.7.3
   CoA + 2-Oxoglutarate + 2 Oxidizedferredoxin -> CO2 + 2 H+ + Succinyl-CoA + 2 Reducedferredoxin  (cytosol)

5. (S)-Malate hydro-lyase (rxn00799), EC 4.2.1.2
   L-Malate <-> H2O + Fumarate  (cytosol)

6. Succinate:ubiquinone oxidoreductase (rxn06109), EC 1.3.5.1
   Succinate + Q <-> Fumarate + QH2  (cytosol)